Organism: Aquilegia oxysepala
Source: MapMan bin assignment (PLAZA 5.0)

Genes assigned to this bin (1):
- Aqoxy4G02764

MapMan bin: Cell cycle organisation > mitosis and meiosis > meiotic recombination > DNA strand exchange > RPA presynaptic filament assembly factor complex > component RPA3
Identifier: 13.3.5.4.4.3
Parent bin: Cell cycle organisation > mitosis and meiosis > meiotic recombination > DNA strand exchange > RPA presynaptic filament assembly factor complex
